Organism: Acinetobacter equi. Proteins placed by automatic annotation (unreviewed entries).

Member: anhydro-N-acetylmuramic acid kinase (EC 2.7.1.170). Genes: anmK (AOY20_03910, A0A0N9WBI0)
  1,6-anhydro-N-acetyl-beta-muramate + ATP + H2O = N-acetyl-D-muramate 6-phosphate + ADP + H(+) [RHEA:24952]
Member: UDP-N-acetylmuramate L-alanyl-gamma-D-glutamyl-meso-2,6-diaminoheptanedioate ligase (EC 6.3.2.45). Genes: mpl (AOY20_04055, A0A0N9VN11)
  UDP-N-acetyl-alpha-D-muramate + L-alanyl-gamma-D-glutamyl-meso-2,6-diaminopimelate + ATP = UDP-N-acetyl-alpha-D-muramoyl-L-alanyl-gamma-D-glutamyl-meso-2,6-diaminopimelate + ADP + phosphate + H(+) [RHEA:29563]
Other members. Genes: nagZ (AOY20_01680, A0A0N7GXC8)

Pathway: peptidoglycan recycling (cell wall biogenesis) in Acinetobacter equi.
